Organism: Rattus norvegicus (translated from human by orthology)

Regulation collected from pathway and interaction resources:
Binding partners, no direction known: A6KND4 [HINT, HuRI, IntAct; PMID 33961781, 25416956, 31515488, 32296183]; A6KSY5 [HINT, HuRI, IntAct; PMID 33961781, 35271311, 25416956, 32296183]; Cetn3 [HINT, HuRI, IntAct; PMID 33961781, 25416956, 32296183]

Target: Sgsm1
Identifier: A0A8I6A6E1